Carbohydrate-active enzymes of one genome, by CAZy family (locus or protein name [GenBank protein]).
Glycoside Hydrolases (GH) in 16 proteins; GlycosylTransferases (GT) in 31 proteins; Carbohydrate Esterases (CE) in 6 proteins; Carbohydrate-Binding Modules (CBM) in 2 proteins

GH3 (1): I6I67_06765 [QQU94378.1]
GH13 (2): I6I67_02875 (TreS) [QQU93641.1]; I6I67_00190 [QQU93151.1]
GH25 (2): I6I67_00140 [QQU93141.1]; I6I67_09075 [QQU92386.1]
GH32 (2): I6I67_00630 [QQU93232.1]; I6I67_03685 [QQU93792.1]
GH76 (1): I6I67_06995 [QQU92014.1]
GH77 (1): I6I67_09555 (MalQ) [QQU92475.1]
GH183 (1): I6I67_11880 [QQU92889.1]
GH184 (1): I6I67_09060 [QQU92383.1]
GHnc (3): I6I67_01065 [QQU93311.1]; I6I67_01780 [QQU93443.1]; I6I67_01860 [QQU93459.1]
GT2 (7): I6I67_05240 [QQU94071.1]; I6I67_12380 [QQU92974.1]; I6I67_02390 [QQU94331.1]; I6I67_06635 [QQU91947.1]; I6I67_03645 [QQU93785.1]; I6I67_03655 [QQU93787.1]; I6I67_09745 [QQU92511.1]
GT4 (10): I6I67_09730 [QQU92509.1]; I6I67_04305 (MshA) [QQU93904.1]; I6I67_01330 [QQU93361.1]; I6I67_09725 [QQU92508.1]; I6I67_10240 [QQU92599.1]; I6I67_03985 [QQU93845.1]; I6I67_09720 [QQU92507.1]; I6I67_11595 [QQU92841.1]; I6I67_00625 (GlgA) [QQU93231.1]; I6I67_06730 [QQU91966.1]
GT20 (1): I6I67_07515 [QQU92112.1]
GT28 (1): I6I67_10365 (MurG) [QQU92622.1]
GT35 (1): I6I67_10640 [QQU92667.1]
GT39 (1): I6I67_01435 [QQU93380.1]
GT51 (2): I6I67_04710 [QQU94352.1]; I6I67_06290 [QQU94254.1]
GT53 (1): I6I67_05285 [QQU94079.1]
GT81 (1): I6I67_00650 [QQU93236.1]
GT85 (1): I6I67_05280 [QQU94078.1]
GT87 (2): I6I67_13160 [QQU93113.1]; I6I67_07165 [QQU92048.1]
GT89 (1): I6I67_06650 (fragment) [QQU91950.1]
GT119 (2): I6I67_10360 [QQU92621.1]; I6I67_05615 [QQU94137.1]
CE1 (2): I6I67_06655 [QQU91951.1]; I6I67_06660 [QQU91952.1]
CE4 (1): I6I67_05715 [QQU94156.1]
CE9 (1): I6I67_04525 [QQU93945.1]
CE14 (2): I6I67_01000 (McA) [QQU93299.1]; I6I67_00725 [QQU93250.1]
CBM48+GH13 (2): I6I67_10545 (GlgX) [QQU92652.1]; I6I67_00195 (GlgB) [QQU93152.1]

Together, these records describe Corynebacterium aurimucosum FDAARGOS_1110.